Organism: Pisum sativum
Source: MapMan bin assignment (PLAZA 5.0)

Genes assigned to this bin (2):
- Psat7g075960
- Psat5g099120

MapMan bin: Amino acid metabolism > biosynthesis > aspartate family > aspartate-derived amino acids > bifunctional homoserine dehydrogenase and aspartate kinase
Identifier: 4.1.2.2.4
Parent bin: Amino acid metabolism > biosynthesis > aspartate family > aspartate-derived amino acids
